Protein lipoylation via endogenous pathway in Cohnella terricola

Class: Protein modification. Proteins placed by automatic annotation (unreviewed entries).

Sub-pathway: protein N(6)-(lipoyl)lysine from octanoyl-[acyl-carrier-protein]
Step 1 of 2: lipoyl(octanoyl) transferase (EC 2.3.1.181). Genes: lipB (FPZ45_02625, A0A559JX81)
  octanoyl-[ACP] + L-lysyl-[protein] = N(6)-octanoyl-L-lysyl-[protein] + holo-[ACP] + H(+) [RHEA:17665]
